Lipid A biosynthesis in Siansivirga zeaxanthinifaciens CC-SAMT-1

Genome GCF_000941055.1 (Bacteroidota); 9 of 9 orthologous groups present.

- LpxA, Acyl-[acyl carrier protein]--UDP-N-acetylglucosamine O-acyltransferase (COG1043; EC 2.3.1.129): AW14_RS11725 (WP_044638985.1, 261 aa)
  a (3R)-hydroxyacyl-[ACP] + UDP-N-acetyl-alpha-D-glucosamine = a UDP-3-O-[(3R)-3-hydroxyacyl]-N-acetyl-alpha-D-glucosamine + holo-[ACP]
- LpxC, UDP-3-O-acyl-N-acetylglucosamine deacetylase (COG0774; EC 3.5.1.108): AW14_RS11730 (WP_044638986.1, 468 aa)
  a UDP-3-O-[(3R)-3-hydroxyacyl]-N-acetyl-alpha-D-glucosamine + H2O = a UDP-3-O-[(3R)-3-hydroxyacyl]-alpha-D-glucosamine + acetate
- LpxD, UDP-3-O-[3-hydroxymyristoyl] glucosamine N-acyltransferase (COG1044; EC 2.3.1.191): AW14_RS08985 (WP_245617579.1, 333 aa), AW14_RS11715 (WP_044638983.1, 312 aa), AW14_RS11735 (WP_044638987.1, 337 aa)
  a UDP-3-O-[(3R)-3-hydroxyacyl]-alpha-D-glucosamine + a (3R)-hydroxyacyl-[ACP] = a UDP-2-N,3-O-bis[(3R)-3-hydroxyacyl]-alpha-D-glucosamine + holo-[ACP] + H(+)
- LpxB, Lipid A disaccharide synthetase (COG0763; EC 2.4.1.182): AW14_RS00175 (WP_044636975.1, 370 aa)
  a lipid X + a UDP-2-N,3-O-bis[(3R)-3-hydroxyacyl]-alpha-D-glucosamine = a lipid A disaccharide + UDP + H(+)
- LpxK, Tetraacyldisaccharide-1-P 4'-kinase (Lipid A 4'-kinase) (COG1663; EC 2.7.1.130): AW14_RS08195 (WP_044638374.1, 334 aa)
  a lipid A disaccharide + ATP = a lipid IVA + ADP + H(+)
- KdsA, 3-deoxy-D-manno-octulosonic acid (KDO) 8-phosphate synthase (COG2877; EC 2.5.1.55): AW14_RS00805 (WP_044637076.1, 272 aa)
  D-arabinose 5-phosphate + phosphoenolpyruvate + H2O = 3-deoxy-alpha-D-manno-2-octulosonate-8-phosphate + phosphate
- KdsB, CMP-2-keto-3-deoxyoctulosonic acid synthetase (COG1212; EC 2.7.7.38): AW14_RS10970 (WP_044638845.1, 242 aa)
  3-deoxy-alpha-D-manno-oct-2-ulosonate + CTP = CMP-3-deoxy-beta-D-manno-octulosonate + diphosphate
- KdtA, 3-deoxy-D-manno-octulosonic-acid transferase (COG1519; EC 2.4.99.12;EC 2.4.99.13): AW14_RS05650 (WP_044637930.1, 412 aa)
  a lipid IVA + CMP-3-deoxy-beta-D-manno-octulosonate = an alpha-Kdo-(2->6)-lipid IVA + CMP + H(+); an alpha-Kdo-(2->6)-lipid IVA + CMP-3-deoxy-beta-D-manno-octulosonate = an alpha-Kdo-(2->4)-alpha-Kdo-(2->6)-lipid IVA + CMP + H(+)
- LpxP, Palmitoleoyl-ACP: Kdo2-lipid-IV acyltransferase (COG1560; EC 2.3.1.242): AW14_RS11975 (WP_044639031.1, 293 aa)
  (9Z)-hexadecenoyl-[ACP] + alpha-Kdo-(2->4)-alpha-Kdo-(2->6)-lipid IVA (E. coli) = (9Z)-hexadecenoyl-(Kdo)2-lipid IVA (E. coli) + holo-[ACP]
